Methionine Metabolism in Thalassospira mesophila JCM 18969
Subsystem of EMBL GEMs Thalassospira mesophila JCM 18969, a genome-scale metabolic model of Thalassospira mesophila JCM 18969. It holds 18 reactions and 18 genes.
The model file names no subsystems; reactions are grouped by the subsystem or pathway that their identifiers have in BiGG, VMH, KEGG or MetaCyc, so a group may be only a fragment of its pathway.

- S-Adenosyl-L-homocysteine + H2O ⇌ Adenosine + L-Homocysteine in the cytosol. Adenosylhomocysteinase (EC 3.3.1.1), encoded by WP_085579414.1 or WP_085584594.1.
- 5-Methyltetrahydrofolate + L-Homocysteine → H+ + L-Methionine + 5,6,7,8-Tetrahydrofolate in the cytosol. Methionine synthase (EC 2.1.1.13), encoded by WP_085582629.1.
- ATP + H2O + L-Methionine → S-Adenosyl-L-methionine + Phosphate + Diphosphate in the cytosol. Methionine adenosyltransferase (EC 2.5.1.6), encoded by WP_085578394.1.
- H2O + L-Methionine → 2-Oxobutanoate + Ammonium + Methanethiol in the cytosol. Methionine g lyase (EC 4.4.1.11), encoded by WP_085579230.1.
- Hydrogen peroxide + L-Methionine → H2O + L-Methionine Sulfoxide in the cytosol. Methionine oxidation (spontaneous), spontaneous (no gene).
- L-Methionine Sulfoxide + Reduced thioredoxin → H2O + L-Methionine + Oxidized thioredoxin in the cytosol. L-methionine-S-oxide reductase (EC 1.8.4.14), encoded by WP_085585428.1 or (WP_085578980.1 and WP_085586098.1) or (WP_085579013.1 and WP_085586098.1).
- Hydrogen peroxide + L-Methionine → H2O + L-methionine-R-sulfoxide in the cytosol. Methionine oxidation 2 (spontaneous), spontaneous (no gene).
- L-methionine-R-sulfoxide + Reduced thioredoxin → H2O + L-Methionine + Oxidized thioredoxin in the cytosol. L-methionine-R-sulfoxide reductase (EC 1.8.4.14), encoded by WP_085585428.1.
- 5-Methyltetrahydrofolate + L-Homocysteine → L-Methionine + 5,6,7,8-Tetrahydrofolate in the cytosol. METS (EC 2.1.1.13), encoded by WP_085582629.1.
- S-Adenosyl-L-homocysteine + H2O → Adenine + S-Ribosyl-L-homocysteine in the cytosol. S-adenosylhomocysteine nucleosidase (EC 3.2.2.9), encoded by WP_085579770.1.
- Acetyl-CoA + L-Homoserine ⇌ CoA + O Acetyl L homoserine in the cytosol. Homoserine O trans acetylase (EC 2.3.1.31), encoded by WP_085579367.1 or WP_085583158.1 or (WP_085579365.1 and WP_085579367.1).
- Hydrogen sulfide + O Acetyl L homoserine → Acetate + H+ + L-Homocysteine in the cytosol. O acetylhomoserine  thiol  lyase (EC 2.5.1.49), encoded by WP_085581639.1 or WP_085583158.1.
- L-Cysteine + O Acetyl L homoserine → Acetate + L-Cystathionine + H+ in the cytosol. Metb1 (EC 2.5.1.48), encoded by WP_085581083.1 or WP_085581639.1.
- L-Cystathionine + H2O → L-Homocysteine + Ammonium + Pyruvate in the cytosol. Cystathionine b-lyase (EC 4.4.1.8), encoded by WP_085579534.1 or WP_085581671.1.
- L-Homoserine + Succinyl-CoA → CoA + O-Succinyl-L-homoserine in the cytosol. Homoserine O-succinyltransferase (EC 2.3.1.46), no gene assigned.
- L-Cysteine + O-Succinyl-L-homoserine → L-Cystathionine + H+ + Succinate in the cytosol. O-succinylhomoserine lyase (L-cysteine) (EC 2.5.1.48), encoded by WP_085581083.1 or WP_085581639.1 or WP_085583158.1 or (WP_085581639.1 and WP_085586505.1).
- Hydrogen sulfide + O-Succinyl-L-homoserine → H+ + L-Homocysteine + Succinate in the cytosol. O-succinylhomoserine lyase (H2S) (EC 2.5.1.48), encoded by WP_085581083.1 or WP_085581639.1 or WP_085583158.1.
- H2O + O-Succinyl-L-homoserine → 2-Oxobutanoate + H+ + Ammonium + Succinate in the cytosol. O succinylhomoserine lyase  elimination   reversible (EC 4.2.99.9), encoded by WP_085581083.1 or WP_085581639.1 or (WP_085581639.1 and WP_085586505.1).

Genes: WP_085579414.1, WP_085584594.1, WP_085579770.1, WP_085581639.1, WP_085583158.1, WP_085579534.1, WP_085581671.1, WP_085579367.1, WP_085579365.1, WP_085578394.1, WP_085581083.1, WP_085579230.1, WP_085582629.1, WP_085585428.1, WP_085578980.1, WP_085586098.1, WP_085579013.1, WP_085586505.1